Organism: Thermococcus pacificus. Proteins placed by automatic annotation (unreviewed entries).

Sub-pathway: UDP-alpha-D-glucuronate from UDP-alpha-D-glucose
Step 1 of 1: UDP-glucose 6-dehydrogenase (EC 1.1.1.22). Genes: A3L08_02310 (A0A218P620)
  UDP-alpha-D-glucose + 2 NAD(+) + H2O = UDP-alpha-D-glucuronate + 2 NADH + 3 H(+) [RHEA:23596]

Pathway: UDP-alpha-D-glucuronate biosynthesis (nucleotide-sugar biosynthesis) in Thermococcus pacificus.
